L-lysine degradation via saccharopine pathway in Marinomonas communis

Class: Amino-acid degradation. Proteins placed by automatic annotation (unreviewed entries).

Sub-pathway: glutaryl-CoA from L-lysine
Step 6 of 6: dihydrolipoyllysine-residue succinyltransferase (EC 2.3.1.61). Genes: C8D85_3022 (A0A4R6X029)
  N(6)-[(R)-dihydrolipoyl]-L-lysyl-[protein] + succinyl-CoA = N(6)-[(R)-S(8)-succinyldihydrolipoyl]-L-lysyl-[protein] + CoA [RHEA:15213]
